Organism: Homo sapiens
Evidence: text mining, prediction, high-throughput screens or automatic expansion of pathway diagrams; not curated as such by hand

Text-mined or predicted regulation:
1. Transcription factors without a cited paper, each regulates transcription of [this gene product]: CEBPA, CTCF, EGR1, ETS1, FOS, GATA3, HNF4A, STAT1, TAL1, TFAP2C [PAZAR, DoRothEA confidence D]; ELF1, MNT, NFYA, NFYB, SIX5, USF1, USF2, ZNF143 [ReMap, DoRothEA confidence D]

Target: KCNK15
Identifier: Q9H427
Protein name: Potassium channel subfamily K member 15